Organism: Actinomyces gaoshouyii. Proteins placed by automatic annotation (unreviewed entries).

Sub-pathway: (R)-pantoate from 3-methyl-2-oxobutanoate
Step 1 of 2: 3-methyl-2-oxobutanoate hydroxymethyltransferase (EC 2.1.2.11). Genes: panB (GCM10011612_12500, A0A8H9H8S0)
  (6R)-5,10-methylene-5,6,7,8-tetrahydrofolate + 3-methyl-2-oxobutanoate + H2O = 2-dehydropantoate + (6S)-5,6,7,8-tetrahydrofolate [RHEA:11824]

Sub-pathway: beta-alanine from L-aspartate
Step 1 of 1: aspartate 1-decarboxylase (EC 4.1.1.11). Genes: panD (GCM10011612_14980, A0A8H9LF86)
  L-aspartate + H(+) = beta-alanine + CO2 [RHEA:19497]

Sub-pathway: (R)-pantothenate from (R)-pantoate and beta-alanine
Step 1 of 1: pantoate--beta-alanine ligase (AMP-forming) (EC 6.3.2.1). Genes: panC (GCM10011612_14990, A0A8H9LJI4)
  (R)-pantoate + beta-alanine + ATP = (R)-pantothenate + AMP + diphosphate + H(+) [RHEA:10912]

Pathway: (R)-pantothenate biosynthesis (cofactor biosynthesis) in Actinomyces gaoshouyii.
